EMBL GEMs Prevotella marshii DSM 16973 JCM 13450: Tyrosine, Tryptophan, and Phenylalanine Metabolism
Organism: Prevotella marshii DSM 16973 JCM 13450
18 reactions and 15 genes.
The model file names no subsystems; reactions are grouped by the subsystem or pathway that their identifiers have in BiGG, VMH, KEGG or MetaCyc, so a group may be only a fragment of its pathway.

- D-Erythrose 4-phosphate + H2O + Phosphoenolpyruvate => 2-Dehydro-3-deoxy-D-arabino-heptonate 7-phosphate + Phosphate in the cytosol. 3-deoxy-D-arabino-heptulosonate 7-phosphate synthetase (EC 2.5.1.54), encoded by WP_040557821.1.
- 2-Dehydro-3-deoxy-D-arabino-heptonate 7-phosphate => 3-Dehydroquinate + Phosphate in the cytosol. 3-dehydroquinate synthase (EC 4.2.3.4), encoded by WP_006949725.1 or WP_024990968.1.
- 3-Dehydroquinate => 3-Dehydroshikimate + H2O in the cytosol. 3-dehydroquinate dehydratase, irreversible (EC 4.2.1.10), encoded by WP_006950471.1.
- 3-Dehydroshikimate + H+ + NADPH <=> NADP+ + Shikimate in the cytosol. Shikimate dehydrogenase (EC 1.1.1.282), encoded by WP_006948416.1.
- ATP + Shikimate => ADP + H+ + Shikimate 5-phosphate in the cytosol. Shikimate kinase (EC 2.7.1.71), encoded by WP_006949725.1.
- Phosphoenolpyruvate + Shikimate 5-phosphate <=> 5-O-(1-Carboxyvinyl)-3-phosphoshikimate + Phosphate in the cytosol. 3-phosphoshikimate 1-carboxyvinyltransferase (EC 2.5.1.19), encoded by WP_006950349.1.
- 5-O-(1-Carboxyvinyl)-3-phosphoshikimate => Chorismate + Phosphate in the cytosol. Chorismate synthase (EC 4.2.3.5), encoded by WP_006950491.1.
- Chorismate + L-Glutamine => Anthranilate + L-Glutamate + H+ + Pyruvate in the cytosol. Anthranilate synthase (EC 4.1.3.27), encoded by WP_006949449.1 or WP_006949773.1.
- Anthranilate + 5-Phospho-alpha-D-ribose 1-diphosphate => Diphosphate + N-(5-Phospho-D-ribosyl)anthranilate in the cytosol. Anthranilate phosphoribosyltransferase (EC 2.4.2.18), encoded by WP_006949449.1.
- N-(5-Phospho-D-ribosyl)anthranilate => 1-(2-Carboxyphenylamino)-1-deoxy-D-ribulose 5-phosphate in the cytosol. Phosphoribosylanthranilate isomerase (irreversible) (EC 5.3.1.24), encoded by WP_006949454.1.
- 1-(2-Carboxyphenylamino)-1-deoxy-D-ribulose 5-phosphate + H+ => C'-(3-Indolyl)-glycerol 3-phosphate + CO2 + H2O in the cytosol. Indole-3-glycerol-phosphate synthase (EC 4.1.1.48), no gene assigned.
- C'-(3-Indolyl)-glycerol 3-phosphate + L-Serine => Glyceraldehyde 3-phosphate + H2O + L-Tryptophan in the cytosol. Tryptophan synthase (indoleglycerol phosphate) (EC 4.2.1.20), no gene assigned.
- 2-Oxoglutarate + L-Phenylalanine <=> L-Glutamate + Phenylpyruvate in the cytosol. Phenylalanine transaminase (EC 2.6.1.9), encoded by WP_006949895.1.
- 2-Oxoglutarate + L-Tyrosine <=> 3-(4-Hydroxyphenyl)pyruvate + L-Glutamate in the cytosol. Tyrosine transaminase (EC 2.6.1.1, 2.6.1.5, 2.6.1.57), encoded by WP_006949895.1.
- CoA + Phenylpyruvate + Ferredoxin (oxidized form 4:2) <=> CO2 + H+ + Phenylacetyl-CoA + Ferredoxin (reduced form 4:2) in the cytosol. Indolepyruvate ferredoxin oxidoreductase (phenylpyvurate), encoded by WP_006949929.1 and WP_006949930.1 and WP_006949931.1 and WP_006949933.1.
- Chorismate => Prephenate in the cytosol. Chorismate mutase (EC 5.4.99.5), encoded by WP_040557821.1.
- NAD+ + Prephenate => 3-(4-Hydroxyphenyl)pyruvate + CO2 + NADH in the cytosol. Prephenate dehydrogenase (EC 1.3.1.12), no gene assigned.
- H+ + Prephenate => CO2 + H2O + Phenylpyruvate in the cytosol. Prephenate dehydratase (EC 4.2.1.91), no gene assigned.

Genes: WP_006949449.1, WP_006949773.1, WP_040557821.1, WP_006950491.1, WP_006949725.1, WP_024990968.1, WP_006950471.1, WP_006949929.1, WP_006949930.1, WP_006949931.1, WP_006949933.1, WP_006949895.1, WP_006949454.1, WP_006950349.1, WP_006948416.1